Tricarboxylic acid cycle in [Enterobacter] lignolyticus SCF1

Class: Carbohydrate metabolism. Proteins placed by automatic annotation (unreviewed entries).

Sub-pathway: succinate from succinyl-CoA (ligase route)
Step 1 of 1: succinate--CoA ligase (ADP-forming) (EC 6.2.1.5); succinate--CoA ligase (GDP-forming) (EC 6.2.1.4). Genes: sucD (Entcl_3098, E3G3T8), sucC (Entcl_3099, E3G3T9)
  succinate + ATP + CoA = succinyl-CoA + ADP + phosphate [RHEA:17661]
  GTP + succinate + CoA = succinyl-CoA + GDP + phosphate [RHEA:22120]

Sub-pathway: fumarate from succinate (eukaryal route)
Step 1 of 1: succinate dehydrogenase (EC 1.3.5.1). Genes: Entcl_3103 (E3G3U3)
  a quinone + succinate = fumarate + a quinol [RHEA:40523]

Sub-pathway: (S)-malate from fumarate
Step 1 of 1: fumarate hydratase (EC 4.2.1.2). Genes: fumC (Entcl_2234, E3G6R7)
  (S)-malate = fumarate + H2O [RHEA:12460]

Sub-pathway: oxaloacetate from (S)-malate (quinone route)
Step 1 of 1: malate dehydrogenase (quinone) (EC 1.1.5.4). Genes: mqo (Entcl_1508, E3GBA0)
  (S)-malate + a quinone = a quinol + oxaloacetate [RHEA:46012]

Sub-pathway: isocitrate from oxaloacetate
Step 1 of 2: citrate synthase (unknown stereospecificity) (EC 2.3.3.16); citrate (Si)-synthase (EC 2.3.3.1). Genes: Entcl_3106 (E3G3U6)
  oxaloacetate + acetyl-CoA + H2O = citrate + CoA + H(+) [RHEA:16845]
Step 1 of 2: citrate synthase (unknown stereospecificity) (EC 2.3.3.16); citrate (Si)-synthase (EC 2.3.3.1); 2-methylcitrate synthase (EC 2.3.3.5). Genes: Entcl_1378 (E3GAA7)
  oxaloacetate + acetyl-CoA + H2O = citrate + CoA + H(+) [RHEA:16845]
  propanoyl-CoA + oxaloacetate + H2O = (2S,3S)-2-methylcitrate + CoA + H(+) [RHEA:23780]
Step 2 of 2: aconitate hydratase (EC 4.2.1.3). Genes: Entcl_2511 (E3G9Q8)
  citrate = D-threo-isocitrate [RHEA:10336]
Step 2 of 2: aconitate hydratase (EC 4.2.1.3); 2-methylisocitrate dehydratase (EC 4.2.1.99). Genes: Entcl_3608 (E3G952)
  citrate = D-threo-isocitrate [RHEA:10336]
  (2S,3R)-3-hydroxybutane-1,2,3-tricarboxylate = 2-methyl-cis-aconitate + H2O [RHEA:17941]

Not placed at a step:
Other members. Genes: Entcl_3104 (E3G3U4)
